# Cobalamin transport and metabolism - Oncorhynchus nerka (sockeye salmon)
KEGG pathway one04980
Organism: Oncorhynchus nerka (sockeye salmon) (Eukaryotes > Animals > Fishes > other Teleostei)
Projected from a reference pathway through KEGG orthologs, so not all of it need apply to this organism.
Class: Organismal Systems > Digestive system

Interactions and regulation (reference wiring, genes placed by orthology)
znf143b group (znf143b, 115112458 [ZNF143_76], 115113741 [ZNF143_76], 115142633 [ZNF143_76]) binds 115121975 [HCFC1]/115137450 [HCFC1].
znf143b group is linked to 115112336 [THAP11] (relation type not given).
115121975 [HCFC1]/115137450 [HCFC1] induces expression of mmachc.
mmab activates Cob(II)alamin by binding.
Cobamide coenzyme activates mmut.
Cobamide coenzyme binds mmaa/115120857 [MMAA].
mmaa/115120857 [MMAA] binds mmut.
115140097 [TCN2] binds Cyanocobalamin/Methylcobalamin/Cobamide coenzyme.
115140097 [TCN2] dissociates from Cyanocobalamin/Methylcobalamin/Cobamide coenzyme.
Hydroxocobalamin/Cyanocobalamin/Methylcobalamin activates mmachc by binding.
Cob(II)alamin binds mmadhcb/115117194 [MMADHC]/115122946 [MMADHC].
Cob(II)alamin activates mmadhcb/115117194 [MMADHC]/115122946 [MMADHC] by binding.
mmadhcb/115117194 [MMADHC]/115122946 [MMADHC] changes state to Cob(II)alamin.
[Methionine synthase]-cob(II)alamin activates mtrr/115119947 [MTRR] by binding.

Genes
mtrr (115105024): methionine synthase reductase-like [K00597; EC 1.16.1.8]
115119947: methionine synthase reductase-like [K00597; EC 1.16.1.8]
mmab (115139768): corrinoid adenosyltransferase [K00798; EC 2.5.1.17]
mmut (115108009): LOW QUALITY PROTEIN: methylmalonyl-CoA mutase, mitochondrial [K01847; EC 5.4.99.2]
115120857: GTPase [K07588; EC 3.6.5.-]
mmaa (115145585): GTPase [K07588; EC 3.6.5.-]
115102904: peroxiredoxin-1-like [K13279; EC 1.11.1.24]
115109918: peroxiredoxin-2-like [K13279; EC 1.11.1.24]
115114642: peroxiredoxin [K13279; EC 1.11.1.24]
115123308: peroxiredoxin-1-like [K13279; EC 1.11.1.24]
115123310: peroxiredoxin-1-like [K13279; EC 1.11.1.24]
mmachc (115108479): methylmalonic aciduria and homocystinuria type C protein isoform X1 [K14618; EC 1.16.1.6, 2.5.1.151]
115140097: transcobalamin-2-like [K14619]
115121975: host cell factor 1-like isoform X1 [K14966]
115137450: host cell factor 1-like isoform X1 [K14966]
115112458: zinc finger protein 143-like isoform X1 [K20828]
115113741: zinc finger protein 143-like isoform X1 [K20828]
115142633: zinc finger protein 76-like [K20828]
znf143b (115144712): zinc finger protein 143-like [K20828]
115112336: THAP domain-containing protein 11-like [K23211]
mmadhcb (115110053): methylmalonic aciduria and homocystinuria type D protein, mitochondrial [K26006]
115117194: methylmalonic aciduria and homocystinuria type D homolog, mitochondrial-like [K26006]
115122946: methylmalonic aciduria and homocystinuria type D protein, mitochondrial-like isoform X1 [K26006]
